EMBL GEMs Thermaerobacter subterraneus DSM 13965: Murein Biosynthesis
Organism: Thermaerobacter subterraneus DSM 13965
11 reactions and 7 genes.
The model file names no subsystems; reactions are grouped by the subsystem or pathway that their identifiers have in BiGG, VMH, KEGG or MetaCyc, so a group may be only a fragment of its pathway.

1. Murein D,D-carboxypeptidase (murein5p3p) (periplasm) (MDDCP5pp), EC 3.4.16.4
   H2O + Two linked disacharide pentapeptide and tripeptide murein units (uncrosslinked, middle of chain) -> D-Alanine + Two linked disacharide tetrapeptide and tripeptide murein units (uncrosslinked, middle of chain)  (periplasm)
   Genes: WP_006904804.1 or WP_006904898.1 or WP_083855440.1

2. Murein polymerizing transglycosylase (MPTG)
   2 Undecaprenyl-diphospho-N-acetylmuramoyl-(N-acetylglucosamine)-L-ala-D-glu-meso-2,6-diaminopimeloyl-D-ala-D-ala [cytosol] -> 2 H+ [cytosol] + 2 Undecaprenyl diphosphate [cytosol] + Two linked disacharide pentapeptide murein units (uncrosslinked, middle of chain) [periplasm]
   Genes: WP_006902784.1 or WP_006903938.1

3. Murein crosslinking transpeptidase 1A:(A2pm->D-ala) (periplasm) (MCTP1App)
   Two linked disacharide pentapeptide murein units (uncrosslinked, middle of chain) -> D-Alanine + Two disacharide linked murein units, pentapeptide crosslinked tetrapeptide (A2pm->D-ala) (middle of chain)  (periplasm)
   Genes: WP_006902922.1 or WP_006904209.1

4. Murein D,D-carboxypeptidase (murein5px4p) (periplasm) (MDDCP1pp), EC 3.4.16.4
   H2O + Two disacharide linked murein units, pentapeptide crosslinked tetrapeptide (A2pm->D-ala) (middle of chain) -> D-Alanine + Two disacharide linked murein units, tetrapeptide corsslinked tetrapeptide (A2pm->D-ala) (middle of chain)  (periplasm)
   Genes: WP_006904804.1 or WP_006904898.1 or WP_083855440.1

5. Murein crosslinking transpeptidase 1B:(A2pm->A2pm) (periplasm) (MCTP1Bpp)
   Two linked disacharide pentapeptide murein units (uncrosslinked, middle of chain) -> D-Alanyl-D-alanine + Two disacharide linked murein units, pentapeptide corsslinked tripeptide (A2pm->A2pm) (middle of chain)  (periplasm)
   Genes: WP_006902922.1

6. Murein L,D-carboxypeptidase (murein5px3p) (periplasm) (MLDCP3App), EC 3.4.17.13
   H2O + Two disacharide linked murein units, pentapeptide corsslinked tripeptide (A2pm->A2pm) (middle of chain) -> D-Alanyl-D-alanine + Two disacharide linked murein units, tripeptide crosslinked tripeptide (A2pm->A2pm) (middle of chain)  (periplasm)

7. Murein D,D-carboxypeptidase (murein5p5p) (periplasm) (MDDCP3pp), EC 3.4.16.4
   H2O + Two linked disacharide pentapeptide murein units (uncrosslinked, middle of chain) -> D-Alanine + Two linked disacharide pentapeptide and tetrapeptide murein units (uncrosslinked, middle of chain)  (periplasm)
   Genes: WP_006904804.1 or WP_006904898.1 or WP_083855440.1

8. Murein D,D-carboxypeptidase (murein5p4p) (periplasm) (MDDCP4pp), EC 3.4.16.4
   H2O + Two linked disacharide pentapeptide and tetrapeptide murein units (uncrosslinked, middle of chain) -> D-Alanine + Two linked disacharide tetrapeptide murein units (uncrosslinked, middle of chain)  (periplasm)
   Genes: WP_006904804.1 or WP_006904898.1 or WP_083855440.1

9. Murein polymerizing transglycosylase 2 (three linked units) (MPTG2)
   Undecaprenyl-diphospho-N-acetylmuramoyl-(N-acetylglucosamine)-L-ala-D-glu-meso-2,6-diaminopimeloyl-D-ala-D-ala [cytosol] + Two linked disacharide pentapeptide murein units (uncrosslinked, middle of chain) [periplasm] -> H+ [cytosol] + Undecaprenyl diphosphate [cytosol] + Three linked disacharide pentapeptide murein units (uncrosslinked, middle of chain) [periplasm]

10. Murein crosslinking transpeptidase 1A:(A2pm->D-ala) (periplasm) (MCTP2App)
   Three linked disacharide pentapeptide murein units (uncrosslinked, middle of chain) -> 2 D-Alanine + Three disacharide linked murein units (pentapeptide crosslinked tetrapeptide (A2pm->D-ala) tetrapeptide corsslinked tetrapeptide (A2pm->D-ala)) (middle of chain)  (periplasm)
   Genes: WP_006902922.1 or WP_006904209.1

11. Murein D,D-carboxypeptidase (murein5px4px4p) (periplasm) (MDDCP2pp), EC 3.4.16.4
   H2O + Three disacharide linked murein units (pentapeptide crosslinked tetrapeptide (A2pm->D-ala) tetrapeptide corsslinked tetrapeptide (A2pm->D-ala)) (middle of chain) -> D-Alanine + Three disacharide linked murein units (tetrapeptide crosslinked tetrapeptide (A2pm->D-ala) & tetrapeptide corsslinked tetrapeptide (A2pm->D-ala)) (middle of chain)  (periplasm)
   Genes: WP_006904804.1 or WP_006904898.1 or WP_083855440.1

Genes: WP_006902922.1, WP_006904209.1, WP_006904804.1, WP_006904898.1, WP_083855440.1, WP_006902784.1, WP_006903938.1